A KEGG organism pathway
Organism: Vibrio owensii (Prokaryotes > Bacteria > other Gammaproteobacteria > Vibrio)
The steps and any description are KEGG's general ones. This genome's genes are matched to them by orthology.

## Reactions
1,2-Dichloroethane => 2-Chloroethanol. 1,2-Dichloroethane + H2O <=> 2-Chloroethanol + Hydrochloric acid (R05284, EC 3.8.1.5). Catalysed by haloalkane dehalogenase: A9237_20330.
trans-1,3-Dichloropropene => trans-3-Chloro-2-propene-1-ol. trans-1,3-Dichloropropene + H2O <=> trans-3-Chloro-2-propene-1-ol + Hydrochloric acid (R05367, EC 3.8.1.5). Catalysed by haloalkane dehalogenase: A9237_20330.
trans-3-Chloro-2-propene-1-ol => trans-3-Chloroallyl aldehyde. trans-3-Chloro-2-propene-1-ol + NAD+ <=> trans-3-Chloroallyl aldehyde + NADH + H+ (R05233, EC 1.1.1.1). Catalysed by S-(hydroxymethyl)glutathione dehydrogenase / alcohol dehydrogenase: A9237_26680; acetaldehyde dehydrogenase / alcohol dehydrogenase: A9237_13440; alcohol dehydrogenase: A9237_19425.
cis-1,3-Dichloropropene => cis-3-Chloro-2-propene-1-ol. cis-1,3-Dichloropropene + H2O <=> cis-3-Chloro-2-propene-1-ol + Hydrochloric acid (R05368, EC 3.8.1.5). Catalysed by haloalkane dehalogenase: A9237_20330.
cis-3-Chloro-2-propene-1-ol => cis-3-Chloroallyl aldehyde. cis-3-Chloro-2-propene-1-ol + NAD+ <=> cis-3-Chloroallyl aldehyde + NADH + H+ (R05234, EC 1.1.1.1). Catalysed by S-(hydroxymethyl)glutathione dehydrogenase / alcohol dehydrogenase: A9237_26680; acetaldehyde dehydrogenase / alcohol dehydrogenase: A9237_13440; alcohol dehydrogenase: A9237_19425.

This pathway is Chloroalkane and chloroalkene degradation - Vibrio owensii.
KEGG pathway vow00625
Class: Metabolism > Xenobiotics biodegradation and metabolism
